Lipid metabolism > glycerolipid biosynthesis > triacylglycerol > phospholipid:diacylglycerol acyltransferase activities > phospholipid:diacylglycerol acyltransferase (PDAT)
Lonicera japonica, MapMan bin assignment (PLAZA 5.0)

Identifier: 5.2.3.2.1
Parent bin: Lipid metabolism > glycerolipid biosynthesis > triacylglycerol > phospholipid:diacylglycerol acyltransferase activities

Genes assigned to this bin (3):
- Lj7C682G11
- Lj1A218T45
- Lj5A39G21
